Organism: Crocosphaera subtropica ATCC 51142, genome GCF_000017845.1 (Cyanobacteriota); 5 of 6 orthologous groups of one pathway present.

- GdhA, Glutamate dehydrogenase (COG0334; EC 1.4.1.2;EC 1.4.1.4): CCE_RS04740 (WP_009547104.1, 430 aa)
- GlnA, Glutamine synthetase (COG0174; EC 6.3.1.2): CCE_RS20860 (WP_009543512.1, 473 aa)
- GltB1, Glutamate synthase domain 1 (COG0067; EC 1.4.1.13): CCE_RS20500 (WP_243397439.1, 1549 aa)
- GltB2, Glutamate synthase domain 2 (COG0069; EC 1.4.1.13): CCE_RS20500 (WP_243397439.1, 1549 aa)
- GltB3, Glutamate synthase domain 3 (COG0070; EC 1.4.1.13): CCE_RS20500 (WP_243397439.1, 1549 aa)
Not found in this genome: GltD (COG0493)

Pathway or system: Glutamine biosynthesis.
